Pantothenate/CoA biosynthesis in Geoglobus acetivorans SBH6

Genome GCA_000789255.1 (Euryarchaeota); 7 of 13 orthologous groups present.

- PanE, Ketopantoate reductase (COG1893; EC 1.1.1.169): GACE_0770 (AIY89820.1, 311 aa), GACE_2052 (AIY91076.1, 290 aa)
- GadA, Aspartate 1-decarboxylase (COG0076; EC 4.1.1.11): GACE_1678 (AIY90709.1, 372 aa), GACE_2180 (AIY91201.1, 452 aa)
- aPPS, Archaeal pantothenate synthetase (pantoate--beta-alanine ligase, ADP-forming) (COG1701; EC 6.3.2.44): GACE_1473 (AIY90511.1, 238 aa)
- PoK, Archaeal pantoate kinase (COG1829; EC 2.7.1.169): GACE_1884 (AIY90910.1, 270 aa)
- CoaBC, Phosphopantothenoylcysteine synthetase (COG0452; EC 4.1.1.36;EC 6.3.2.5): GACE_1883 (AIY90909.1, 400 aa)
- CAB4, Phosphopantetheine adenylyltransferase (COG1019; EC 2.7.7.3): GACE_0280 (AIY89336.1, 151 aa)
- CoaE, Dephospho-CoA kinase (COG0237; EC 2.7.1.24): GACE_0370 (AIY89427.1, 318 aa)
Not found in this genome: PanB (COG0413), PanD (COG0853), PanC (COG0414), CoaA (COG1072), PanK (COG5146), CoaD (COG0669)
